Organism: Homo sapiens
Evidence: text mining, prediction, high-throughput screens or automatic expansion of pathway diagrams; not curated as such by hand

Text-mined or predicted regulation:
CEBPB (CCAAT/enhancer-binding protein beta) induces transcription of [this gene product] [ExTRI; PMID 23172628]
MYC (Myc proto-oncogene protein) induces transcription of [this gene product] [ExTRI, RegNetwork, TRED, DoRothEA confidence D; PMID 21691299]
NR1H4 (Bile acid receptor) induces transcription of [this gene product] [ExTRI; PMID 23172628]
PEG3 (Paternally-expressed gene 3 protein) induces transcription of [this gene product] [ExTRI; PMID 23100276]
TBX15 (T-box transcription factor TBX15) induces transcription of [this gene product] [ExTRI; PMID 23172628]
Transcription factors without a cited paper, each regulates transcription of [this gene product]: ETS1, FOS, STAT1 [PAZAR, DoRothEA confidence D]; SIX5, THAP11, ZBTB33 [ReMap, DoRothEA confidence D]

Target: PSMD10
Identifier: O75832
Protein name: 26S proteasome non-ATPase regulatory subunit 10